Organism: Selaginella moellendorffii
Source: MapMan bin assignment (PLAZA 5.0)

Genes assigned to this bin (1):
- SMO117G0207

MapMan bin: Cell wall organisation > cell wall proteins > hydroxyproline-rich glycoprotein activities > extensin activities > extensin glycosylation > extensin serine O-alpha-galactosyltransferase
Identifier: 21.4.1.3.3.1
Parent bin: Cell wall organisation > cell wall proteins > hydroxyproline-rich glycoprotein activities > extensin activities > extensin glycosylation
